# FANhyb_rscf00005471.1.g00001.1 targets

Organism: Fragaria x ananassa
Source: PlantRegMap
Method: promoter scan with the factor's binding motif, no further support

Genes with the motif in their promoter (346):
FANhyb_rscf00000111.1.g00013.1, FANhyb_iscf00380659_s.1.g00001.1, FANhyb_icon17048744_s.1.g00001.1, FANhyb_rscf00000132.1.g00006.1, FANhyb_rscf00007295.1.g00001.1, FANhyb_icon00006114_a.1.g00001.1, FANhyb_rscf00000101.1.g00020.1, FANhyb_icon00008642_a.1.g00001.1, FANhyb_icon00000017_a.1.g00002.1, FANhyb_rscf00000148.1.g00006.1, FANhyb_rscf00000680.1.g00001.1, FANhyb_rscf00001134.1.g00001.1, FANhyb_rscf00000095.1.g00015.1, FANhyb_rscf00006981.1.g00001.1, FANhyb_rscf00000929.1.g00001.1, FANhyb_rscf00000545.1.g00005.1, FANhyb_rscf00002839.1.g00001.1, FANhyb_rscf00000103.1.g00003.1, FANhyb_rscf00000212.1.g00017.1, FANhyb_icon00034572_a.1.g00001.1, FANhyb_icon00050110_a.1.g00001.1, FANhyb_icon00043483_a.1.g00001.1, FANhyb_rscf00000480.1.g00007.1, FANhyb_rscf00002161.1.g00001.1, FANhyb_icon00016335_a.1.g00001.1,
FANhyb_icon00017195_a.1.g00001.1, FANhyb_icon18731419_s.1.g00001.1, FANhyb_rscf00000107.1.g00007.1, FANhyb_rscf00000697.1.g00006.1, FANhyb_rscf00001185.1.g00001.1, FANhyb_rscf00000597.1.g00005.1, FANhyb_rscf00000915.1.g00001.1, FANhyb_rscf00005049.1.g00001.1, FANhyb_icon00008570_a.1.g00001.1, FANhyb_rscf00000075.1.g00019.1, FANhyb_icon20730754_s.1.g00001.1, FANhyb_icon00007253_a.1.g00001.1, FANhyb_icon00001715_a.1.g00001.1, FANhyb_icon00010598_a.1.g00001.1, FANhyb_icon00045203_a.1.g00001.1, FANhyb_rscf00005358.1.g00001.1, FANhyb_rscf00000068.1.g00010.1, FANhyb_icon00003877_a.1.g00001.1, FANhyb_rscf00001345.1.g00002.1, FANhyb_rscf00002203.1.g00002.1, FANhyb_icon00006106_a.1.g00001.1, FANhyb_icon00001340_a.1.g00001.1, FANhyb_rscf00004862.1.g00001.1, FANhyb_rscf00002054.1.g00001.1, FANhyb_rscf00000173.1.g00011.1,
FANhyb_rscf00006357.1.g00001.1, FANhyb_rscf00000257.1.g00004.1, FANhyb_rscf00000014.1.g00004.1, FANhyb_icon00040046_a.1.g00001.1, FANhyb_icon18049167_o.1.g00001.1, FANhyb_icon00000487_a.1.g00001.1, FANhyb_rscf00001600.1.g00001.1, FANhyb_rscf00000705.1.g00002.1, FANhyb_rscf00003767.1.g00001.1, FANhyb_icon15423551_o.1.g00001.1, FANhyb_icon00031798_a.1.g00001.1, FANhyb_icon00005094_a.1.g00001.1, FANhyb_rscf00005338.1.g00001.1, FANhyb_icon00009648_a.1.g00001.1, FANhyb_icon18731419_s.1.g00002.1, FANhyb_rscf00000771.1.g00003.1, FANhyb_icon00002729_a.1.g00001.1, FANhyb_rscf00001383.1.g00002.1, FANhyb_rscf00000014.1.g00020.1, FANhyb_icon00000334_a.1.g00001.1, FANhyb_rscf00000371.1.g00001.1, FANhyb_rscf00000241.1.g00015.1, FANhyb_rscf00004733.1.g00001.1, FANhyb_rscf00003328.1.g00001.1, FANhyb_icon00020310_a.1.g00001.1,
FANhyb_rscf00000057.1.g00011.1, FANhyb_rscf00001153.1.g00004.1, FANhyb_icon00021810_a.1.g00001.1, FANhyb_icon00039089_a.1.g00001.1, FANhyb_rscf00001426.1.g00002.1, FANhyb_icon00011105_a.1.g00001.1, FANhyb_rscf00003165.1.g00001.1, FANhyb_rscf00005356.1.g00001.1, FANhyb_icon00027190_a.1.g00001.1, FANhyb_icon00001574_a.1.g00001.1, FANhyb_icon00017865_a.1.g00001.1, FANhyb_icon00012465_a.1.g00001.1, FANhyb_icon20045777_s.1.g00001.1, FANhyb_rscf00000299.1.g00003.1, FANhyb_icon00000778_a.1.g00001.1, FANhyb_icon00000031_a.1.g00002.1, FANhyb_rscf00000015.1.g00003.1, FANhyb_icon20049867_s.1.g00001.1, FANhyb_rscf00000924.1.g00004.1, FANhyb_icon00002942_a.1.g00001.1, FANhyb_rscf00003310.1.g00001.1, FANhyb_rscf00000416.1.g00005.1, FANhyb_icon00001201_a.1.g00001.1, FANhyb_rscf00004527.1.g00002.1, FANhyb_rscf00005074.1.g00001.1,
FANhyb_rscf00001805.1.g00002.1, FANhyb_rscf00001842.1.g00001.1, FANhyb_rscf00001265.1.g00004.1, FANhyb_icon20282471_s.1.g00001.1, FANhyb_icon17279482_o.1.g00001.1, FANhyb_rscf00000010.1.g00038.1, FANhyb_rscf00000178.1.g00010.1, FANhyb_rscf00000311.1.g00004.1, FANhyb_rscf00000125.1.g00013.1, FANhyb_rscf00003771.1.g00001.1, FANhyb_icon19479919_s.1.g00001.1, FANhyb_rscf00000450.1.g00007.1, FANhyb_rscf00000066.1.g00019.1, FANhyb_rscf00000468.1.g00014.1, FANhyb_rscf00000675.1.g00004.1, FANhyb_icon00023574_a.1.g00001.1, FANhyb_rscf00000987.1.g00002.1, FANhyb_rscf00000098.1.g00020.1, FANhyb_icon00001016_a.1.g00001.1, FANhyb_rscf00000204.1.g00007.1, FANhyb_rscf00000337.1.g00010.1, FANhyb_icon00008804_a.1.g00001.1, FANhyb_icon00000886_a.1.g00001.1, FANhyb_rscf00000941.1.g00001.1, FANhyb_icon00040059_a.1.g00001.1,
FANhyb_rscf00002074.1.g00001.1, FANhyb_icon00029632_a.1.g00001.1, FANhyb_rscf00003462.1.g00002.1, FANhyb_rscf00002152.1.g00002.1, FANhyb_rscf00001167.1.g00003.1, FANhyb_rscf00000017.1.g00017.1, FANhyb_rscf00000495.1.g00001.1, FANhyb_icon00010976_a.1.g00001.1, FANhyb_rscf00000899.1.g00003.1, FANhyb_rscf00006077.1.g00001.1, FANhyb_icon00024315_a.1.g00001.1, FANhyb_rscf00003002.1.g00001.1, FANhyb_rscf00000783.1.g00002.1, FANhyb_rscf00000039.1.g00006.1, FANhyb_rscf00001265.1.g00005.1, FANhyb_rscf00000219.1.g00008.1, FANhyb_icon00002205_a.1.g00001.1, FANhyb_rscf00000635.1.g00005.1, FANhyb_icon00007459_a.1.g00001.1, FANhyb_icon00053303_a.1.g00001.1, FANhyb_iscf00050316_s.1.g00001.1, FANhyb_rscf00000107.1.g00005.1, FANhyb_rscf00000153.1.g00012.1, FANhyb_icon16958292_o.1.g00001.1, FANhyb_rscf00000258.1.g00006.1,
FANhyb_rscf00000467.1.g00004.1, FANhyb_rscf00000160.1.g00014.1, FANhyb_icon00010363_a.1.g00001.1, FANhyb_rscf00001167.1.g00002.1, FANhyb_rscf00000083.1.g00020.1, FANhyb_rscf00000246.1.g00014.1, FANhyb_icon00003851_a.1.g00001.1, FANhyb_icon00054158_a.1.g00001.1, FANhyb_icon18443655_s.1.g00001.1, FANhyb_icon00006808_a.1.g00001.1, FANhyb_icon00016970_a.1.g00002.1, FANhyb_rscf00000363.1.g00006.1, FANhyb_rscf00001085.1.g00002.1, FANhyb_icon00009527_a.1.g00001.1, FANhyb_rscf00002638.1.g00001.1, FANhyb_rscf00000337.1.g00003.1, FANhyb_rscf00000299.1.g00004.1, FANhyb_icon00024578_a.1.g00001.1, FANhyb_rscf00000395.1.g00011.1, FANhyb_rscf00001037.1.g00001.1, FANhyb_rscf00000451.1.g00006.1, FANhyb_rscf00005026.1.g00001.1, FANhyb_icon19730153_s.1.g00001.1, FANhyb_rscf00000499.1.g00003.1, FANhyb_rscf00000156.1.g00012.1,
FANhyb_rscf00000452.1.g00009.1, FANhyb_icon16961818_s.1.g00001.1, FANhyb_icon00002646_a.1.g00001.1, FANhyb_icon20447967_s.1.g00001.1, FANhyb_rscf00000008.1.g00021.1, FANhyb_rscf00000300.1.g00006.1, FANhyb_rscf00002442.1.g00002.1, FANhyb_rscf00000201.1.g00006.1, FANhyb_icon00006447_a.1.g00002.1, FANhyb_rscf00000296.1.g00012.1, FANhyb_icon00013689_a.1.g00001.1, FANhyb_rscf00004433.1.g00001.1, FANhyb_rscf00000325.1.g00010.1, FANhyb_rscf00000468.1.g00015.1, FANhyb_icon00007747_a.1.g00001.1, FANhyb_icon00000991_a.1.g00001.1, FANhyb_rscf00000006.1.g00009.1, FANhyb_icon00025739_a.1.g00001.1, FANhyb_icon20541216_s.1.g00001.1, FANhyb_icon00018037_a.1.g00001.1, FANhyb_rscf00001831.1.g00001.1, FANhyb_rscf00001213.1.g00003.1, FANhyb_rscf00000090.1.g00001.1, FANhyb_icon00008310_a.1.g00001.1, FANhyb_rscf00001751.1.g00004.1,
FANhyb_rscf00004278.1.g00001.1, FANhyb_rscf00000522.1.g00006.1, FANhyb_rscf00000328.1.g00004.1, FANhyb_icon00024230_a.1.g00001.1, FANhyb_rscf00000485.1.g00008.1, FANhyb_icon00007793_a.1.g00001.1, FANhyb_rscf00000356.1.g00013.1, FANhyb_icon18911867_s.1.g00001.1, FANhyb_rscf00000130.1.g00011.1, FANhyb_rscf00000906.1.g00001.1, FANhyb_rscf00000166.1.g00006.1, FANhyb_icon00053605_a.1.g00001.1, FANhyb_rscf00001452.1.g00001.1, FANhyb_rscf00001531.1.g00002.1, FANhyb_rscf00001330.1.g00002.1, FANhyb_rscf00001158.1.g00001.1, FANhyb_rscf00006296.1.g00001.1, FANhyb_icon18810135_o.1.g00001.1, FANhyb_rscf00000663.1.g00003.1, FANhyb_rscf00005074.1.g00002.1, FANhyb_rscf00001086.1.g00002.1, FANhyb_icon00019264_a.1.g00001.1, FANhyb_rscf00001096.1.g00006.1, FANhyb_rscf00002758.1.g00001.1, FANhyb_rscf00000008.1.g00045.1,
FANhyb_icon00024195_a.1.g00001.1, FANhyb_rscf00004458.1.g00002.1, FANhyb_icon00003300_a.1.g00001.1, FANhyb_icon00001043_a.1.g00001.1, FANhyb_rscf00000152.1.g00011.1, FANhyb_icon20561492_s.1.g00001.1, FANhyb_icon20555890_s.1.g00001.1, FANhyb_rscf00002448.1.g00002.1, FANhyb_icon00003680_a.1.g00001.1, FANhyb_icon00013115_a.1.g00001.1, FANhyb_rscf00000499.1.g00002.1, FANhyb_rscf00000011.1.g00006.1, FANhyb_icon00002457_a.1.g00001.1, FANhyb_rscf00006193.1.g00001.1, FANhyb_rscf00000296.1.g00004.1, FANhyb_icon00025454_a.1.g00001.1, FANhyb_rscf00000002.1.g00042.1, FANhyb_icon00059886_a.1.g00001.1, FANhyb_icon00009441_a.1.g00001.1, FANhyb_rscf00001034.1.g00005.1, FANhyb_icon20526653_s.1.g00001.1, FANhyb_rscf00005666.1.g00001.1, FANhyb_rscf00000793.1.g00007.1, FANhyb_rscf00003501.1.g00001.1, FANhyb_rscf00000088.1.g00011.1,
FANhyb_rscf00006974.1.g00001.1, FANhyb_rscf00000161.1.g00016.1, FANhyb_rscf00006607.1.g00001.1, FANhyb_icon00002063_a.1.g00001.1, FANhyb_icon00006416_a.1.g00001.1, FANhyb_icon00000227_a.1.g00002.1, FANhyb_icon00014519_a.1.g00001.1, FANhyb_icon00036404_a.1.g00001.1, FANhyb_icon00026202_a.1.g00001.1, FANhyb_icon00025194_a.1.g00001.1, FANhyb_icon00019043_a.1.g00001.1, FANhyb_icon00004126_a.1.g00001.1, FANhyb_icon19162913_o.1.g00001.1, FANhyb_rscf00000253.1.g00015.1, FANhyb_rscf00000083.1.g00012.1, FANhyb_icon00008845_a.1.g00001.1, FANhyb_icon00004614_a.1.g00001.1, FANhyb_rscf00000158.1.g00006.1, FANhyb_rscf00000939.1.g00002.1, FANhyb_icon00023052_a.1.g00001.1, FANhyb_rscf00000157.1.g00014.1, FANhyb_rscf00001948.1.g00001.1, FANhyb_rscf00000751.1.g00006.1, FANhyb_rscf00006571.1.g00001.1, FANhyb_rscf00002618.1.g00002.1,
FANhyb_rscf00000142.1.g00013.1, FANhyb_rscf00001205.1.g00003.1, FANhyb_icon00001428_a.1.g00001.1, FANhyb_icon00005338_a.1.g00001.1, FANhyb_rscf00000388.1.g00005.1, FANhyb_rscf00003336.1.g00001.1, FANhyb_icon00007946_a.1.g00001.1, FANhyb_icon14296235_s.1.g00001.1, FANhyb_rscf00000188.1.g00011.1, FANhyb_rscf00001359.1.g00003.1, FANhyb_rscf00000166.1.g00005.1, FANhyb_rscf00006408.1.g00001.1, FANhyb_rscf00001112.1.g00002.1, FANhyb_icon20201157_s.1.g00001.1, FANhyb_rscf00000361.1.g00007.1, FANhyb_rscf00002953.1.g00001.1, FANhyb_rscf00000513.1.g00004.1, FANhyb_icon00000017_a.1.g00001.1, FANhyb_rscf00005292.1.g00001.1, FANhyb_rscf00001948.1.g00002.1, FANhyb_rscf00000635.1.g00006.1, FANhyb_rscf00007241.1.g00001.1, FANhyb_icon00017953_a.1.g00001.1, FANhyb_rscf00002839.1.g00002.1, FANhyb_rscf00002771.1.g00001.1,
FANhyb_icon00005011_a.1.g00001.1, FANhyb_rscf00002220.1.g00002.1, FANhyb_rscf00000087.1.g00008.1, FANhyb_icon20602174_s.1.g00001.1, FANhyb_rscf00000006.1.g00002.1, FANhyb_icon00038821_a.1.g00001.1, FANhyb_rscf00000630.1.g00004.1, FANhyb_rscf00000638.1.g00006.1, FANhyb_rscf00000254.1.g00012.1, FANhyb_rscf00001358.1.g00001.1, FANhyb_rscf00003726.1.g00001.1, FANhyb_rscf00001849.1.g00002.1, FANhyb_rscf00000659.1.g00003.1, FANhyb_rscf00004698.1.g00002.1, FANhyb_rscf00000262.1.g00006.1, FANhyb_icon00021977_a.1.g00001.1, FANhyb_rscf00003069.1.g00001.1, FANhyb_rscf00003074.1.g00001.1, FANhyb_rscf00000963.1.g00005.1, FANhyb_rscf00000693.1.g00006.1, FANhyb_icon00000785_a.1.g00001.1, FANhyb_rscf00000618.1.g00003.1, FANhyb_rscf00000157.1.g00005.1, FANhyb_rscf00004783.1.g00001.1, FANhyb_rscf00001314.1.g00002.1,
FANhyb_rscf00001482.1.g00004.1, FANhyb_icon00010159_a.1.g00001.1, FANhyb_icon00007908_a.1.g00001.1, FANhyb_icon00011629_a.1.g00001.1, FANhyb_rscf00001531.1.g00003.1, FANhyb_icon00021081_a.1.g00001.1, FANhyb_icon00014873_a.1.g00001.1, FANhyb_icon00005332_a.1.g00001.1, FANhyb_rscf00001442.1.g00001.1, FANhyb_rscf00000194.1.g00003.1, FANhyb_rscf00003083.1.g00002.1, FANhyb_rscf00000737.1.g00005.1, FANhyb_icon00007013_a.1.g00001.1, FANhyb_icon00017547_a.1.g00001.1, FANhyb_rscf00000063.1.g00012.1, FANhyb_rscf00004843.1.g00001.1, FANhyb_rscf00000050.1.g00012.1, FANhyb_icon00010249_a.1.g00001.1, FANhyb_icon00013444_a.1.g00001.1, FANhyb_icon19347793_o.1.g00001.1, FANhyb_rscf00001747.1.g00003.1
